Photosynthesis > photophosphorylation > cytochrome b6/f complex > assembly > assembly factor (HCF164)
Brachypodium distachyon, MapMan bin assignment (PLAZA 5.0)

Identifier: 1.1.2.9.5
Parent bin: Photosynthesis > photophosphorylation > cytochrome b6/f complex > assembly

Genes assigned to this bin (1):
- LOC100822896 (thioredoxin-like protein HCF164, chloroplastic)
